EMBL GEMs Thermus thermophilus HB8: Fatty Acid Degradation
Organism: Thermus thermophilus HB8
3 reactions and 4 genes.
The model file names no subsystems; reactions are grouped by the subsystem or pathway that their identifiers have in BiGG, VMH, KEGG or MetaCyc, so a group may be only a fragment of its pathway.

1. Acyl-CoA dehydrogenase (butanoyl-CoA) (ACOAD1), EC 1.3.99.2
   Crotonoyl-CoA + H+ + NADH => Butanoyl-CoA + NAD+  (cytosol)
   Genes: YP_144158.1 or YP_144410.1 or YP_145204.1

2. Acyl-CoA dehydrogenase (hexanoyl-CoA) (ACOAD2), EC 1.3.1.44
   H+ + Trans-Hex-2-enoyl-CoA + NADH => Hexanoyl-CoA (n-C6:0CoA) + NAD+  (cytosol)
   Genes: YP_144410.1 or YP_145204.1

3. Fatty acid  CoA ligase  tetradecanoate (FACOAL140)
   ATP + CoA + Tetradecanoate (n-C14:0) => AMP + Diphosphate + Tetradecanoyl-CoA (n-C14:0CoA)  (cytosol)
   Genes: YP_144729.1

Genes: YP_144158.1, YP_144410.1, YP_145204.1, YP_144729.1